Teichoic acid biosynthesis - Nocardia brasiliensis
KEGG pathway nbr00552
Organism: Nocardia brasiliensis (Prokaryotes > Bacteria > Actinomycetota > Nocardia)
The steps and any description are KEGG's general ones. This genome's genes are matched to them by orthology.
Class: Metabolism > Glycan biosynthesis and metabolism

Teichoic acids (TAs) are a class of cell surface glycopolymers found in the cell wall of Gram-positive bacteria. They are anionic polymers consisting of glycerol phosphate (GroP) or ribitol phosphate (RboP) repeat units linked by phosphodiester bonds. There are two types of teichoic acids: wall teichoic acid (WTA), which is attached to peptidoglycan by a disaccharide linkage unit, and lipoteichoic acid (LTA), which is attached to the plasma membrane by the Glc-DAG anchor. The repat units of both WTA and LTA may further be modified by glycosyl residues and/or D-alanine esters, generating structural variations.

Reactions
  di-trans,poly-cis-Undecaprenyl diphosphate => di-trans,poly-cis-Undecaprenyl phosphate. di-trans,poly-cis-Undecaprenyl diphosphate + H2O <=> di-trans,poly-cis-Undecaprenyl phosphate + Orthophosphate (R05627, EC 3.6.1.27). Catalysed by undecaprenyl-diphosphatase: O3I_011530, O3I_020985.
  UDP-N-acetyl-D-glucosamine + di-trans,poly-cis-Undecaprenyl phosphate => N-Acetyl-alpha-D-glucosaminyl-diphospho-ditrans,octacis-undecaprenol. UDP-N-acetyl-D-glucosamine + di-trans,poly-cis-Undecaprenyl phosphate <=> N-Acetyl-alpha-D-glucosaminyl-diphospho-ditrans,octacis-undecaprenol + UMP (R12859, EC 2.7.8.33). Catalysed by UDP-GlcNAc:undecaprenyl-phosphate/decaprenyl-phosphate GlcNAc-1-phosphate transferase: O3I_006230.

Compounds on the reference map, across all species
UDP-N-acetyl-alpha-D-glucosamine; Choline; D-Alanine; CDP-choline; Phosphatidylglycerol; CDP-glycerol; Choline phosphate; 1,2-Diacyl-sn-glycerol; CDP-ribitol; di-trans,poly-cis-Undecaprenyl diphosphate; UDP-2-acetamido-4-dehydro-2,6-dideoxyglucose; di-trans,poly-cis-Undecaprenyl phosphate; N-Acetyl-beta-D-mannosaminyl-(1->4)-N-acetyl-alpha-D-glucosaminyl-diphospho-ditrans,octacis-undecaprenol; UDP-D-glucose; UDP-D-galactose; UDP-N-acetyl-D-glucosamine; UDP-N-acetyl-D-galactosamine; UDP-N-acetyl-D-mannosamine; beta-GlcNAc-P-undecaprenol; N-Acetyl-alpha-D-glucosaminyl-diphospho-ditrans,octacis-undecaprenol; 4-O-[(2R)-1-Glycerophospho]-N-acetyl-beta-D-mannosaminyl-(1->4)-N-acetyl-alpha-D-glucosaminyl-diphospho-ditrans,octacis-undecaprenol; PolyGroP-WTA; alpha-Glycosylated WTA; Und-PP-GlcNAc-ManNAc-GroP-RboP; PolyRboP-WTA; beta-Glycosylated WTA; (Ala)1 (Glc)1 (GlcNAc)1 (Gro)1 (ManNAc)1 (Rib-ol)2 (*)1 (P)3 (PP-Und)1; (GlcNAc)1 (Gro)2 (ManNAc)1 (P)2 (PP-Und)1; (GlcNAc)1 (Gro)2 (ManNAc)1 (Rib-ol)1 (*)1 (P)3 (PP-Und)1; alpha-O-GlcNAcylated WTA; (Ala)1 (GlcNAc)2 (Gro)2 (ManNAc)1 (Rib-ol)1 (*)1 (P)3 (PP-Und)1; beta-O-GlcNAcylated WTA; (Ala)1 (GlcNAc)2 (Gro)2 (ManNAc)1 (Rib-ol)1 (*)1 (P)3 (PP-Und)1; (GlcNAc)2 (Gro)2 (ManNAc)1 (Rib-ol)1 (*)1 (P)3 (PP-Und)1; (Ala)1 (GlcNAc)2 (Gro)2 (ManNAc)1 (Rib-ol)1 (*)1 (P)3 (PP-Und)1; (Ala)1 (Glc)1 (GlcNAc)1 (Gro)2 (ManNAc)1 (*)1 (P)2 (PP-Und)1; beta-Glc-DAG; Glc2-DAG; GroP-Glc2DAG; Polyglycerolphosphate lipoteichoic acid; (DAG)1 (Glc)2 (GlcNAc)1 (Gro)2 (*)1 (P)2; (Ala)1 (DAG)1 (Glc)2 (GlcNAc)1 (Gro)2 (*)1 (P)2; alpha-Glc-DAG; GalGlc-DAG; GroP-Gal-Glc-DAG; Polyglycerolphosphate lipoteichoic acid; Und-P-Gal; (DAG)1 (Gal)2 (Glc)1 (Gro)2 (*)1 (P)2; (Ala)1 (DAG)1 (Gal)2 (Glc)1 (Gro)2 (*)1 (P)2; UDP-AATGal; (FucNAc4N)1 (PP-Und)1; (FucNAc4N)1 (Glc)1 (PP-Und)1; (FucNAc4N)1 (Glc)1 (Rib-ol)1 (P)1 (PP-Und)1; (FucNAc4N)1 (GalNAc)1 (Glc)1 (Rib-ol)1 (P)1 (PP-Und)1; (FucNAc4N)1 (GalNAc)2 (Glc)1 (Rib-ol)1 (P)1 (PP-Und)1; (Cho)1 (FucNAc4N)1 (GalNAc)2 (Glc)1 (Rib-ol)1 (P)2 (PP-Und)1; (Cho)2 (FucNAc4N)1 (GalNAc)2 (Glc)1 (Rib-ol)1 (P)3 (PP-Und)1; (Cho)4 (FucNAc4N)2 (GalNAc)4 (Glc)2 (Rib-ol)2 (*)1 (P)6 (PP-Und)1; (Cho)4 (DAG)1 (FucNAc4N)2 (GalNAc)4 (Glc)3 (Rib-ol)2 (*)1 (P)6

Related pathways
  Glycerolipid metabolism; Terpenoid backbone biosynthesis
